Nitrogen metabolism in Paenibacillus massiliensis 2301065 DSM 16942
Subsystem of EMBL GEMs Paenibacillus massiliensis 2301065 DSM 16942, a genome-scale metabolic model of Paenibacillus massiliensis 2301065 DSM 16942. It holds 7 reactions and 7 genes.
The model file names no subsystems; reactions are grouped by the subsystem or pathway that their identifiers have in BiGG, VMH, KEGG or MetaCyc, so a group may be only a fragment of its pathway.

- Agmatine + H2O -> H+ + Ammonium + N-Carbamoylputrescine in the cytosol. Agmatine deaminase (EC 3.5.3.12), no gene assigned.
- 2 H+ + 2 H2O + N-Carbamoylputrescine -> Bicarbonate + Ammonium + Putrescine in the cytosol. N-carbamoylputrescine amidohydrolase, encoded by WP_018886942.1.
- Allantoin + H2O -> Allantoate + H+ in the cytosol. Allantoinase (EC 3.5.2.5), encoded by WP_018883298.1 or WP_018884387.1.
- NADH + 2 Nitric oxide + 2 O2 -> H+ + NAD+ + 2 Nitrate in the cytosol. Nitric oxide dioxygenase (EC 1.14.12.17), encoded by WP_018882892.1.
- NADPH + 2 Nitric oxide + 2 O2 -> H+ + NADP+ + 2 Nitrate in the cytosol. Nitric oxide dioxygenase (EC 1.14.12.17), encoded by WP_018882892.1.
- 2 H+ + 2 Nitric oxide + 2 Rubredoxin reduced -> H2O + Nitrous oxide + 2 Rubredoxin oxidized in the cytosol. Nitric oxide reductase (rubredoxin), encoded by WP_018883973.1 and WP_026281017.1.
- 2 H+ + H2O + (-)-Ureidoglycolate -> CO2 + Glyoxylate + 2 Ammonium in the cytosol. Ureidoglycolate hydrolase (EC 3.5.3.19), encoded by WP_018883293.1.

Genes: WP_018883298.1, WP_018884387.1, WP_018886942.1, WP_018882892.1, WP_018883973.1, WP_026281017.1, WP_018883293.1